Organism: Lupinus albus
Source: MapMan bin assignment (PLAZA 5.0)

Genes assigned to this bin (4):
Lalb_Chr20g0122001 Lalb_Chr05g0218371 Lalb_Chr16g0383611 Lalb_Chr19g0124711

MapMan bin: RNA biosynthesis > RNA polymerase II-dependent transcription > RNA polymerase-II phosphorylation/dephosphorylation > group-I phosphatase
Identifier: 15.3.2.2
Parent bin: RNA biosynthesis > RNA polymerase II-dependent transcription > RNA polymerase-II phosphorylation/dephosphorylation
